One subsystem of Vibrio-natriegens-ATCC_14048-M9 (27410/27410-2020-group-project-group-7_vibrio-natriegens), a genome-scale metabolic model of Vibrio natriegens NBRC 15636 = ATCC 14048 = DSM 759: 232 reactions and 210 genes (part 2 of 2).
The model file names no subsystems; reactions are grouped by the subsystem or pathway that their identifiers have in BiGG, VMH, KEGG or MetaCyc, so a group may be only a fragment of its pathway.

reaction | equation | compartment | EC | gene rule | PMID
Methanesulfonate transport via ABC system (periplasm) | ATP [cytosol] + H2O [cytosol] + Methanesulfonate [periplasm] -> ADP [cytosol] + H+ [cytosol] + Methanesulfonate [cytosol] + Phosphate [cytosol] | several | - | WP_020335660.1 or WP_020335949.1 or WP_031334810.1 or (WP_014231883.1 and WP_020335112.1) or (WP_020334178.1 and WP_020335113.1) or (WP_014235081.1 and WP_020335006.1 and WP_029791294.1) | -
Nicotinic acid transport via proton symport  periplasm | H+ [periplasm] + Nicotinate [periplasm] -> H+ [cytosol] + Nicotinate [cytosol] | several | - | - | -
NMN transport via NMN glycohydrolase (periplasm) | H2O [cytosol] + NMN [periplasm] -> H+ [cytosol] + Nicotinamide [cytosol] + Alpha-D-Ribose 5-phosphate [cytosol] | several | 3.2.2.14 | - | -
Nitrate transport via ABC system (periplasm) | ATP [cytosol] + H2O [cytosol] + Nitrate [periplasm] -> ADP [cytosol] + H+ [cytosol] + Nitrate [cytosol] + Phosphate [cytosol] | several | 3.6.3.26 | WP_020335660.1 and WP_020335949.1 | -
Phosphatidate transport via ABC system (n-C12:0, periplasm) | ATP [cytosol] + H2O [cytosol] + 1,2-didodecanoyl-sn-glycerol 3-phosphate [cytosol] -> ADP [cytosol] + H+ [cytosol] + Phosphate [cytosol] + 1,2-didodecanoyl-sn-glycerol 3-phosphate [periplasm] | several | - | WP_014231288.1 or WP_020335381.1 | -
Phosphatidate transport via ABC system (n-C14:0, periplasm) | ATP [cytosol] + H2O [cytosol] + 1,2-ditetradecanoyl-sn-glycerol 3-phosphate [cytosol] -> ADP [cytosol] + H+ [cytosol] + Phosphate [cytosol] + 1,2-ditetradecanoyl-sn-glycerol 3-phosphate [periplasm] | several | - | WP_014231288.1 or WP_020335381.1 | -
Phosphatidate transport via ABC system (n-C14:1, periplasm) | ATP [cytosol] + H2O [cytosol] + 1,2-ditetradec-7-enoyl-sn-glycerol 3-phosphate [cytosol] -> ADP [cytosol] + H+ [cytosol] + Phosphate [cytosol] + 1,2-ditetradec-7-enoyl-sn-glycerol 3-phosphate [periplasm] | several | - | WP_014231288.1 or WP_020335381.1 | -
Phosphatidate transport via ABC system (n-C16:0, periplasm) | ATP [cytosol] + H2O [cytosol] + 1,2-dihexadecanoyl-sn-glycerol 3-phosphate [cytosol] -> ADP [cytosol] + H+ [cytosol] + Phosphate [cytosol] + 1,2-dihexadecanoyl-sn-glycerol 3-phosphate [periplasm] | several | - | WP_014231288.1 or WP_020335381.1 | -
Phosphatidate transport via ABC system (n-C16:1, periplasm) | ATP [cytosol] + H2O [cytosol] + 1,2-dihexadec-9-enoyl-sn-glycerol 3-phosphate [cytosol] -> ADP [cytosol] + H+ [cytosol] + Phosphate [cytosol] + 1,2-dihexadec-9-enoyl-sn-glycerol 3-phosphate [periplasm] | several | - | WP_014231288.1 or WP_020335381.1 | -
Phosphatidate transport via ABC system (n-C18:0, periplasm) | ATP [cytosol] + H2O [cytosol] + 1,2-dioctadecanoyl-sn-glycerol 3-phosphate [cytosol] -> ADP [cytosol] + H+ [cytosol] + Phosphate [cytosol] + 1,2-dioctadecanoyl-sn-glycerol 3-phosphate [periplasm] | several | - | WP_014231288.1 or WP_020335381.1 | -
Phosphatidate transport via ABC system (n-C18:1, periplasm) | ATP [cytosol] + H2O [cytosol] + 1,2-dioctadec-11-enoyl-sn-glycerol 3-phosphate [cytosol] -> ADP [cytosol] + H+ [cytosol] + Phosphate [cytosol] + 1,2-dioctadec-11-enoyl-sn-glycerol 3-phosphate [periplasm] | several | - | WP_014231288.1 or WP_020335381.1 | -
Phenylacetic acid transport via sodium symport MSF | Sodium [periplasm] + Phenylacetic acid [periplasm] <-> Sodium [cytosol] + Phenylacetic acid [cytosol] | several | - | - | -
Phosphatidylethanolamine transport via ABC system (n-C12:0, periplasm) | ATP [cytosol] + H2O [cytosol] + Phosphatidylethanolamine (didodecanoyl, n-C12:0) [cytosol] -> ADP [cytosol] + H+ [cytosol] + Phosphate [cytosol] + Phosphatidylethanolamine (didodecanoyl, n-C12:0) [periplasm] | several | - | WP_014231288.1 or WP_020333238.1 or WP_020335381.1 | -
Phosphatidylethanolamine transport via ABC system (n-C14:0, periplasm) | ATP [cytosol] + H2O [cytosol] + Phosphatidylethanolamine (ditetradecanoyl, n-C14:0) [cytosol] -> ADP [cytosol] + H+ [cytosol] + Phosphate [cytosol] + Phosphatidylethanolamine (ditetradecanoyl, n-C14:0) [periplasm] | several | - | WP_014231288.1 or WP_020335381.1 | -
Phosphatidylethanolamine transport via ABC system (n-C14:1, periplasm) | ATP [cytosol] + H2O [cytosol] + Phosphatidylethanolamine (ditetradec-7-enoyl, n-C14:1) [cytosol] -> ADP [cytosol] + H+ [cytosol] + Phosphate [cytosol] + Phosphatidylethanolamine (ditetradec-7-enoyl, n-C14:1) [periplasm] | several | - | WP_014231288.1 or WP_020335381.1 | -
Phosphatidylethanolamine transport via ABC system (n-C16:0, periplasm) | ATP [cytosol] + H2O [cytosol] + Phosphatidylethanolamine (dihexadecanoyl, n-C16:0) [cytosol] -> ADP [cytosol] + H+ [cytosol] + Phosphate [cytosol] + Phosphatidylethanolamine (dihexadecanoyl, n-C16:0) [periplasm] | several | - | WP_014231288.1 or WP_020333238.1 or WP_020335381.1 | -
Phosphatidylethanolamine transport via ABC system (n-C16:1, periplasm) | ATP [cytosol] + H2O [cytosol] + Phosphatidylethanolamine (dihexadec-9enoyl, n-C16:1) [cytosol] -> ADP [cytosol] + H+ [cytosol] + Phosphate [cytosol] + Phosphatidylethanolamine (dihexadec-9enoyl, n-C16:1) [periplasm] | several | - | WP_014231288.1 or WP_020333238.1 or WP_020335381.1 | -
Phosphatidylethanolamine transport via ABC system (n-C18:0, periplasm) | ATP [cytosol] + H2O [cytosol] + Phosphatidylethanolamine (dioctadecanoyl, n-C18:0) [cytosol] -> ADP [cytosol] + H+ [cytosol] + Phosphate [cytosol] + Phosphatidylethanolamine (dioctadecanoyl, n-C18:0) [periplasm] | several | - | WP_014231288.1 or WP_020333238.1 or WP_020335381.1 | -
Phosphatidylethanolamine transport via ABC system (n-C18:1, periplasm) | ATP [cytosol] + H2O [cytosol] + Phosphatidylethanolamine (dioctadec-11-enoyl, n-C18:1) [cytosol] -> ADP [cytosol] + H+ [cytosol] + Phosphate [cytosol] + Phosphatidylethanolamine (dioctadec-11-enoyl, n-C18:1) [periplasm] | several | - | WP_014231288.1 or WP_020333238.1 or WP_020335381.1 | -
Phosphatidylglycerol transport via ABC system (n-C12:0, periplasm) | ATP [cytosol] + H2O [cytosol] + Phosphatidylglycerol (didodecanoyl, n-C12:0) [cytosol] -> ADP [cytosol] + H+ [cytosol] + Phosphate [cytosol] + Phosphatidylglycerol (didodecanoyl, n-C12:0) [periplasm] | several | - | WP_014231288.1 or WP_020335381.1 | -
Phosphatidylglycerol transport via ABC system (n-C14:0, periplasm) | ATP [cytosol] + H2O [cytosol] + Phosphatidylglycerol (ditetradecanoyl, n-C14:0) [cytosol] -> ADP [cytosol] + H+ [cytosol] + Phosphate [cytosol] + Phosphatidylglycerol (ditetradecanoyl, n-C14:0) [periplasm] | several | - | WP_014231288.1 or WP_020335381.1 | -
Phosphatidylglycerol transport via ABC system (n-C14:1, periplasm) | ATP [cytosol] + H2O [cytosol] + Phosphatidylglycerol (ditetradec-7-enoyl, n-C14:1) [cytosol] -> ADP [cytosol] + H+ [cytosol] + Phosphate [cytosol] + Phosphatidylglycerol (ditetradec-7-enoyl, n-C14:1) [periplasm] | several | - | WP_014231288.1 or WP_020335381.1 | -
Phosphatidylglycerol transport via ABC system (n-C16:0, periplasm) | ATP [cytosol] + H2O [cytosol] + Phosphatidylglycerol (dihexadecanoyl, n-C16:0) [cytosol] -> ADP [cytosol] + H+ [cytosol] + Phosphate [cytosol] + Phosphatidylglycerol (dihexadecanoyl, n-C16:0) [periplasm] | several | - | WP_014231288.1 or WP_020335381.1 | -
Phosphatidylglycerol transport via ABC system (n-C16:1, periplasm) | ATP [cytosol] + H2O [cytosol] + Phosphatidylglycerol (dihexadec-9-enoyl, n-C16:1) [cytosol] -> ADP [cytosol] + H+ [cytosol] + Phosphate [cytosol] + Phosphatidylglycerol (dihexadec-9-enoyl, n-C16:1) [periplasm] | several | - | WP_014231288.1 or WP_020335381.1 | -
Phosphatidylglycerol transport via ABC system (n-C18:0, periplasm) | ATP [cytosol] + H2O [cytosol] + Phosphatidylglycerol (dioctadecanoyl, n-C18:0) [cytosol] -> ADP [cytosol] + H+ [cytosol] + Phosphate [cytosol] + Phosphatidylglycerol (dioctadecanoyl, n-C18:0) [periplasm] | several | - | WP_014231288.1 or WP_020335381.1 | -
Phosphatidylglycerol transport via ABC system (n-C18:1, periplasm) | ATP [cytosol] + H2O [cytosol] + Phosphatidylglycerol (dioctadec-11-enoyl, n-C18:1) [cytosol] -> ADP [cytosol] + H+ [cytosol] + Phosphate [cytosol] + Phosphatidylglycerol (dioctadec-11-enoyl, n-C18:1) [periplasm] | several | - | WP_014231288.1 or WP_020335381.1 | -
Phosphatidylglycerophosphate transport via ABC system (n-C12:0, periplasm) | ATP [cytosol] + H2O [cytosol] + Phosphatidylglycerophosphate (didodecanoyl, n-C12:0) [cytosol] -> ADP [cytosol] + H+ [cytosol] + Phosphate [cytosol] + Phosphatidylglycerophosphate (didodecanoyl, n-C12:0) [periplasm] | several | - | WP_014231288.1 or WP_020333238.1 or WP_020335381.1 | -
Phosphatidylglycerophosphate transport via ABC system (n-C14:0, periplasm) | ATP [cytosol] + H2O [cytosol] + Phosphatidylglycerophosphate (ditetradecanoyl, n-C14:0) [cytosol] -> ADP [cytosol] + H+ [cytosol] + Phosphate [cytosol] + Phosphatidylglycerophosphate (ditetradecanoyl, n-C14:0) [periplasm] | several | - | WP_014231288.1 or WP_020335381.1 | -
Phosphatidylglycerophosphate transport via ABC system (n-C14:1, periplasm) | ATP [cytosol] + H2O [cytosol] + Phosphatidylglycerophosphate (ditetradec-7-enoyl, n-C14:1) [cytosol] -> ADP [cytosol] + H+ [cytosol] + Phosphate [cytosol] + Phosphatidylglycerophosphate (ditetradec-7-enoyl, n-C14:1) [periplasm] | several | - | WP_014231288.1 or WP_020335381.1 | -
Phosphatidylglycerophosphate transport via ABC system (n-C16:0, periplasm) | ATP [cytosol] + H2O [cytosol] + Phosphatidylglycerophosphate (dihexadecanoyl, n-C16:0) [cytosol] -> ADP [cytosol] + H+ [cytosol] + Phosphate [cytosol] + Phosphatidylglycerophosphate (dihexadecanoyl, n-C16:0) [periplasm] | several | - | WP_014231288.1 or WP_020333238.1 or WP_020335381.1 | -
Phosphatidylglycerophosphate transport via ABC system (n-C16:1, periplasm) | ATP [cytosol] + H2O [cytosol] + Phosphatidylglycerophosphate (dihexadec-9-enoyl, n-C16:1) [cytosol] -> ADP [cytosol] + H+ [cytosol] + Phosphate [cytosol] + Phosphatidylglycerophosphate (dihexadec-9-enoyl, n-C16:1) [periplasm] | several | - | WP_014231288.1 or WP_020333238.1 or WP_020335381.1 | -
Phosphatidylglycerophosphate transport via ABC system (n-C18:0, periplasm) | ATP [cytosol] + H2O [cytosol] + Phosphatidylglycerophosphate (dioctadecanoyl, n-C18:0) [cytosol] -> ADP [cytosol] + H+ [cytosol] + Phosphate [cytosol] + Phosphatidylglycerophosphate (dioctadecanoyl, n-C18:0) [periplasm] | several | - | WP_014231288.1 or WP_020333238.1 or WP_020335381.1 | -
Phosphatidylglycerophosphate transport via ABC system (n-C18:1, periplasm) | ATP [cytosol] + H2O [cytosol] + Phosphatidylglycerophosphate (dioctadec-11-enoyl, n-C18:1) [cytosol] -> ADP [cytosol] + H+ [cytosol] + Phosphate [cytosol] + Phosphatidylglycerophosphate (dioctadec-11-enoyl, n-C18:1) [periplasm] | several | - | WP_014231288.1 or WP_020333238.1 or WP_020335381.1 | -
Protoheme transport via ABC system (periplasm) | ATP [cytosol] + H2O [cytosol] + Protoheme [cytosol] -> ADP [cytosol] + H+ [cytosol] + Phosphate [cytosol] + Protoheme [periplasm] | several | 3.6.3.41 | WP_014232641.1 or (WP_014232639.1 and WP_014232640.1) or (WP_014232639.1 and WP_014232641.1) or (WP_005424903.1 and WP_020333638.1 and WP_076633417.1) or (WP_014232639.1 and WP_014232640.1 and WP_014232641.1) or (WP_014232641.1 and WP_014232643.1 and WP_020334589.1) | -
L-phenylalanine reversible transport via proton symport (periplasm) | H+ [periplasm] + L-Phenylalanine [periplasm] <-> H+ [cytosol] + L-Phenylalanine [cytosol] | several | - | WP_020335280.1 | -
Pantothenate sodium symporter (periplasm) | Sodium [periplasm] + (R)-Pantothenate [periplasm] -> Sodium [cytosol] + (R)-Pantothenate [cytosol] | several | - | WP_020333170.1 | -
Propanal transport via channel (periplasm) | Propanal [cytosol] <-> Propanal [periplasm] | several | - | - | -
H+/Propionate symporter (periplasm) | H+ [periplasm] + Propionate (n-C3:0) [periplasm] -> H+ [cytosol] + Propionate (n-C3:0) [cytosol] | several | - | WP_014233251.1 | -
Na+/Propionate symporter (periplasm) | Sodium [periplasm] + Propionate (n-C3:0) [periplasm] -> Sodium [cytosol] + Propionate (n-C3:0) [cytosol] | several | - | WP_014233251.1 or WP_020333858.1 or WP_020335025.1 | -
Propanol transport in via proton symport (periplasm) | H+ [periplasm] + 1-Propanol [periplasm] -> H+ [cytosol] + 1-Propanol [cytosol] | several | - | - | -
3-phenylpropionate transport via proton symport, reversible (periplasm) | H+ [periplasm] + Phenylpropanoate [periplasm] <-> H+ [cytosol] + Phenylpropanoate [cytosol] | several | - | WP_020336221.1 | -
L-proline transport via ABC system (periplasm) | ATP [cytosol] + H2O [cytosol] + L-Proline [periplasm] -> ADP [cytosol] + H+ [cytosol] + Phosphate [cytosol] + L-Proline [cytosol] | several | - | WP_014233073.1 or WP_020333223.1 or (WP_014231965.1 and WP_020336361.1) or (WP_020336359.1 and WP_020336361.1) or (WP_014231965.1 and WP_020336359.1 and WP_020336361.1) or (WP_014233985.1 and WP_020333795.1 and WP_024372589.1) or (WP_014231907.1 and WP_020333314.1 and WP_020333315.1 and WP_020333316.1) | -
L-Prolinylglycine (Pro-Gly) transport via ABC system (periplasm) | ATP [cytosol] + H2O [cytosol] + L-Prolinylglycine [periplasm] -> ADP [cytosol] + H+ [cytosol] + Phosphate [cytosol] + L-Prolinylglycine [cytosol] | several | - | (WP_014230455.1 and WP_014231517.1 and WP_020335047.1) or (WP_014231517.1 and WP_020332964.1 and WP_020335047.1) or (WP_014231515.1 and WP_014231517.1 and WP_020332964.1 and WP_020335047.1) or (WP_014231517.1 and WP_020332964.1 and WP_020335047.1 and WP_020335711.1) or (WP_014231517.1 and WP_020332964.1 and WP_020335047.1 and WP_020335048.1 and WP_020336244.1) or (WP_014231517.1 and WP_020332964.1 and WP_020335047.1 and WP_020335711.1 and WP_020336244.1) | -
Na+/Proline-L symporter (periplasm) | Sodium [periplasm] + L-Proline [periplasm] -> Sodium [cytosol] + L-Proline [cytosol] | several | - | WP_020333858.1 or WP_020335025.1 | -
Putrescine transport via ABC system (periplasm) | ATP [cytosol] + H2O [cytosol] + Putrescine [periplasm] -> ADP [cytosol] + H+ [cytosol] + Phosphate [cytosol] + Putrescine [cytosol] | several | 3.6.3.31 | WP_020334372.1 or WP_020334419.1 or (WP_014231257.1 and WP_020332979.1) or (WP_020332830.1 and WP_020332979.1) or (WP_014231257.1 and WP_014231259.1 and WP_014231260.1 and WP_020332831.1) or (WP_014231825.1 and WP_014231828.1 and WP_020333276.1 and WP_024372678.1) | -
Pyridoxamine import | Pyridoxamine [periplasm] -> Pyridoxamine [cytosol] | several | - | - | -
Pyruvate transport via sodium symport | Sodium [periplasm] + Pyruvate [periplasm] -> Sodium [cytosol] + Pyruvate [cytosol] | several | - | WP_014233251.1 | -
D-ribose transport via ABC system (periplasm) | ATP [cytosol] + H2O [cytosol] + D-Ribose [periplasm] -> ADP [cytosol] + H+ [cytosol] + Phosphate [cytosol] + D-Ribose [cytosol] | several | 3.6.3.17 | WP_020333160.1 or WP_020333162.1 or (WP_020333160.1 and WP_020333163.1) or (WP_020333161.1 and WP_020334732.1) or (WP_020334732.1 and WP_020334733.1) or (WP_020334732.1 and WP_020334733.1 and WP_020334735.1) or (WP_020334733.1 and WP_020334734.1 and WP_020334735.1) or (WP_020334732.1 and WP_020334733.1 and WP_020334734.1 and WP_020334735.1) | -
Salmochelin S4 transport via ABC system periplasm | ATP [cytosol] + H2O [cytosol] + Salmochelin-S4 [cytosol] -> ADP [cytosol] + H+ [cytosol] + Phosphate [cytosol] + Salmochelin-S4 [periplasm] | several | - | WP_020335034.1 | -
Salicin transport via PEPPyr  periplasm | Phosphoenolpyruvate [cytosol] + Salicin [periplasm] -> Pyruvate [cytosol] + Salicin 6-phosphate [cytosol] | several | - | WP_020335847.1 | -
D-sorbitol transport via PEP:Pyr PTS (periplasm) | Phosphoenolpyruvate [cytosol] + D-Sorbitol [periplasm] -> Pyruvate [cytosol] + D-Sorbitol 6-phosphate [cytosol] | several | - | WP_005382043.1 and WP_020333346.1 | -
L-serine reversible transport via proton symport (periplasm) | H+ [periplasm] + L-Serine [periplasm] <-> H+ [cytosol] + L-Serine [cytosol] | several | - | WP_020334957.1 | -
L-serine via sodium symport (periplasm) | Sodium [periplasm] + L-Serine [periplasm] -> Sodium [cytosol] + L-Serine [cytosol] | several | - | WP_014234994.1 | -
Shikimate transport in via proton symport (periplasm) | H+ [periplasm] + Shikimate [periplasm] -> H+ [cytosol] + Shikimate [cytosol] | several | - | WP_020333218.1 | -
Sulfite transport via ABC system (periplasm) | ATP [cytosol] + H2O [cytosol] + Sulfite [periplasm] -> ADP [cytosol] + H+ [cytosol] + Phosphate [cytosol] + Sulfite [cytosol] | several | - | WP_020334372.1 and WP_020334421.1 | -
Sucrose transport via PEP:Pyr  (periplasm) | Phosphoenolpyruvate [cytosol] + Sucrose [periplasm] -> Pyruvate [cytosol] + Sucrose 6-phosphate [cytosol] | several | - | WP_005382043.1 and WP_014231102.1 and WP_020333346.1 | -
D-tartrate transport via proton symport (3 H) (periplasm) | 3 H+ [periplasm] + D-tartrate [periplasm] -> 3 H+ [cytosol] + D-tartrate [cytosol] | several | - | WP_014234181.1 | -
Taurine transport via ABC system (periplasm) | ATP [cytosol] + H2O [cytosol] + Taurine [periplasm] -> ADP [cytosol] + H+ [cytosol] + Phosphate [cytosol] + Taurine [cytosol] | several | 3.6.3.36 | WP_014235081.1 or WP_020335949.1 or (WP_014230894.1 and WP_014235081.1) or (WP_014235081.1 and WP_020335006.1) or (WP_020334178.1 and WP_020335113.1) or (WP_014230894.1 and WP_014235081.1 and WP_020335006.1) or (WP_014235081.1 and WP_020335006.1 and WP_029791294.1) | -
Thiamine transport via ABC system (periplasm) | ATP [cytosol] + H2O [cytosol] + Thiamin [periplasm] -> ADP [cytosol] + H+ [cytosol] + Phosphate [cytosol] + Thiamin [cytosol] | several | - | WP_020335828.1 and WP_020335829.1 and WP_020335830.1 | -
Trehalose transport via PEP:Pyr PTS (periplasm) | Phosphoenolpyruvate [cytosol] + Trehalose [periplasm] -> Pyruvate [cytosol] + Alpha,alpha'-Trehalose 6-phosphate [cytosol] | several | 2.7.1.69 | (WP_005382043.1 and WP_014231038.1 and WP_014231102.1) or (WP_005382043.1 and WP_014231102.1 and WP_020333346.1) or (WP_005382043.1 and WP_014231038.1 and WP_014231102.1 and WP_020333346.1) | -
L-tryptophan reversible transport via proton symport (periplasm) | H+ [periplasm] + L-Tryptophan [periplasm] <-> H+ [cytosol] + L-Tryptophan [cytosol] | several | - | WP_020333498.1 or WP_020335280.1 | -
L-tyrosine reversible transport via proton symport (periplasm) | H+ [periplasm] + L-Tyrosine [periplasm] <-> H+ [cytosol] + L-Tyrosine [cytosol] | several | - | WP_014231754.1 or WP_020335280.1 | -
Urea transport via facilitate diffusion (periplasm) | Urea [periplasm] <-> Urea [cytosol] | several | - | WP_020334318.1 | -
L-valine transport via ABC system (periplasm) | ATP [cytosol] + H2O [cytosol] + L-Valine [periplasm] -> ADP [cytosol] + H+ [cytosol] + Phosphate [cytosol] + L-Valine [cytosol] | several | - | WP_020334354.1 or (WP_020334353.1 and WP_020334354.1) or (WP_014233946.1 and WP_020334353.1 and WP_020335660.1) or (WP_014231907.1 and WP_020333314.1 and WP_020333315.1 and WP_020333316.1) or (WP_014233946.1 and WP_020333223.1 and WP_020333761.1 and WP_020334354.1) or (WP_020333761.1 and WP_020334353.1 and WP_020334354.1 and WP_024373023.1) | -
L-valine reversible transport via proton symport (periplasm) | H+ [periplasm] + L-Valine [periplasm] <-> H+ [cytosol] + L-Valine [cytosol] | several | - | WP_014230844.1 or WP_020334825.1 | -
Vanillateproton symport transport | H+ [periplasm] + Vanillate [periplasm] <-> H+ [cytosol] + Vanillate [cytosol] | several | - | - | -
Xanthine transport in via proton symport (periplasm) | H+ [periplasm] + Xanthine [periplasm] -> H+ [cytosol] + Xanthine [cytosol] | several | - | WP_014230556.1 | -
D-xylose transport via ABC system (periplasm) | ATP [cytosol] + H2O [cytosol] + D-Xylose [periplasm] -> ADP [cytosol] + H+ [cytosol] + Phosphate [cytosol] + D-Xylose [cytosol] | several | - | WP_020333160.1 | -
D-xylose transport in via proton symport (periplasm) | H+ [periplasm] + D-Xylose [periplasm] -> H+ [cytosol] + D-Xylose [cytosol] | several | - | WP_020336445.1 | -
L-xylulose transport in via proton symport (periplasm) | H+ [periplasm] + L-Xylulose [periplasm] -> H+ [cytosol] + L-Xylulose [cytosol] | several | - | WP_014231214.1 or (WP_014231214.1 and WP_020335193.1) or (WP_014231214.1 and WP_020335193.1 and WP_020336138.1) | -
L-arabinose transport via ABC system (periplasm) | ATP [cytosol] + H2O [cytosol] + L-Arabinose [periplasm] -> ADP [cytosol] + L-Arabinose [cytosol] + H+ [cytosol] + Phosphate [cytosol] | several | 3.6.3.17 | (WP_014235069.1 and WP_020334998.1) or (WP_014235070.1 and WP_020334998.1) or (WP_014235069.1 and WP_014235070.1 and WP_020334998.1) | -
L-arabinose transport via proton antiport (periplasm) | L-Arabinose [cytosol] + H+ [periplasm] -> H+ [cytosol] + L-Arabinose [periplasm] | several | - | WP_020334445.1 | -
L-arginine transport via ABC system (periplasm) | ATP [cytosol] + H2O [cytosol] + L-Arginine [periplasm] -> ADP [cytosol] + L-Arginine [cytosol] + H+ [cytosol] + Phosphate [cytosol] | several | 3.6.3.21 | WP_014231302.1 or (WP_014231302.1 and WP_014231304.1) or (WP_014234126.1 and WP_024372655.1) or (WP_014231302.1 and WP_014231303.1 and WP_014231304.1 and WP_014231305.1) or (WP_014231907.1 and WP_020333314.1 and WP_020333315.1 and WP_020333316.1) or (WP_014232571.1 and WP_014234360.1 and WP_020335984.1 and WP_031779261.1) or (WP_014232571.1 and WP_020335984.1 and WP_020335985.1 and WP_031779261.1) or (WP_014234360.1 and WP_020335984.1 and WP_020335985.1 and WP_031779261.1) or (WP_014232571.1 and WP_014234360.1 and WP_020335984.1 and WP_020335985.1 and WP_031779261.1) | -
Arginine/agmatine antiport (periplasm) | Agmatine [cytosol] + L-Arginine [periplasm] <-> L-Arginine [cytosol] + Agmatine [periplasm] | several | - | WP_014233759.1 | -
Arginine/ornithine antiporter (periplasm) | Ornithine [cytosol] + L-Arginine [periplasm] <-> L-Arginine [cytosol] + Ornithine [periplasm] | several | - | WP_020335996.1 | -
L-arginine transport out via proton antiport (cytoplasm to periplasm) | L-Arginine [cytosol] + H+ [periplasm] -> H+ [cytosol] + L-Arginine [periplasm] | several | - | WP_024372923.1 | -
Ornithine transport via ABC system (periplasm) | ATP [cytosol] + H2O [cytosol] + Ornithine [periplasm] -> ADP [cytosol] + H+ [cytosol] + Ornithine [cytosol] + Phosphate [cytosol] | several | 3.6.3.21 | WP_014231302.1 or (WP_014231302.1 and WP_014231304.1) or (WP_014231302.1 and WP_014231303.1 and WP_014231304.1 and WP_014231305.1) | -
Arsenate reversible transport via symport (periplasm) | H+ [periplasm] + Arsenate [periplasm] <-> Arsenate [cytosol] + H+ [cytosol] | several | - | - | -
Arsenate transporter via sodium antiport (periplasm) | Arsenate [cytosol] + Sodium [periplasm] -> Sodium [cytosol] + Arsenate [periplasm] | several | - | WP_020335324.1 | -
Cadmium (Cd+2) transport out via proton antiport (periplasm) | Cadmium [cytosol] + H+ [periplasm] + Potassium [periplasm] -> H+ [cytosol] + Potassium [cytosol] + Cadmium [periplasm] | several | - | (WP_020334359.1 and WP_020334939.1) or (WP_020334939.1 and WP_020335330.1 and WP_020335331.1) | -
Ammonium transport out via K+ antiport (periplasm) | Potassium [cytosol] + Ammonium [periplasm] -> Ammonium [cytosol] + Potassium [periplasm] | several | - | WP_020333273.1 | -
Cobalt transport out via proton antiporter (periplasm) | Co2+ [cytosol] + H+ [periplasm] + Potassium [periplasm] -> H+ [cytosol] + Potassium [cytosol] + Co2+ [periplasm] | several | - | (WP_020334359.1 and WP_020334939.1) or (WP_020334939.1 and WP_020335330.1 and WP_020335331.1) | -
Iron(II) transport out via antiport (periplasm) | Fe2+ [cytosol] + H+ [periplasm] + Potassium [periplasm] -> H+ [cytosol] + Potassium [cytosol] + Fe2+ [periplasm] | several | - | (WP_020334359.1 and WP_020334939.1) or (WP_020334939.1 and WP_020335330.1 and WP_020335331.1) | -
Iron (II) transport via ABC system (GTP) (periplasm) | GTP [cytosol] + H2O [cytosol] + Fe2+ [periplasm] -> Fe2+ [cytosol] + GDP [cytosol] + H+ [cytosol] + Phosphate [cytosol] | several | - | WP_014231060.1 | -
Nickel transport out via antiport (periplasm) | Nickel [cytosol] + H+ [periplasm] + Potassium [periplasm] -> H+ [cytosol] + Potassium [cytosol] + Nickel [periplasm] | several | - | (WP_020334359.1 and WP_020334939.1) or (WP_020334939.1 and WP_020335330.1 and WP_020335331.1) | -
Zinc transport out via antiport (periplasm) | Zinc [cytosol] + H+ [periplasm] + Potassium [periplasm] -> H+ [cytosol] + Potassium [cytosol] + Zinc [periplasm] | several | - | (WP_020334359.1 and WP_020334939.1) or (WP_020334939.1 and WP_020335330.1 and WP_020335331.1) | -
Chromate transport via ABC system (periplasm) | ATP [cytosol] + H2O [cytosol] + Chromate [periplasm] -> ADP [cytosol] + H+ [cytosol] + Phosphate [cytosol] + Chromate [cytosol] | several | - | WP_020334372.1 and WP_020334421.1 | -
Chromate transport out via proton antiport (cytoplasm to periplasm) | H+ [periplasm] + Chromate [cytosol] -> H+ [cytosol] + Chromate [periplasm] | several | - | WP_020334329.1 | -
L-cysteine export via ABC system (cytoplasm to periplasm) | ATP [cytosol] + L-Cysteine [cytosol] + H2O [cytosol] -> ADP [cytosol] + H+ [cytosol] + Phosphate [cytosol] + L-Cysteine [periplasm] | several | 3.6.3.21 | WP_020333013.1 and WP_020333014.1 | -
L-cysteine uptake via ABC system (periplasm) | ATP [cytosol] + H2O [cytosol] + L-Cysteine [periplasm] -> ADP [cytosol] + L-Cysteine [cytosol] + H+ [cytosol] + Phosphate [cytosol] | several | 3.6.3.21 | WP_014230420.1 and WP_014230421.1 and WP_020333576.1 | -
L-cysteine export via facilitated transport | L-Cysteine [cytosol] -> L-Cysteine [periplasm] | several | - | WP_014233480.1 or WP_020333755.1 or WP_024373009.1 | -
D-arabinose transport via ABC system (periplasm) | ATP [cytosol] + H2O [cytosol] + D Arabinose [periplasm] -> ADP [cytosol] + H+ [cytosol] + Phosphate [cytosol] + D Arabinose [cytosol] | several | - | (WP_014235069.1 and WP_020334998.1) or (WP_014235070.1 and WP_020334998.1) or (WP_014235069.1 and WP_014235070.1 and WP_020334998.1) or (WP_014235069.1 and WP_020334998.1 and WP_024372767.1) | -
D-arabinose transport via proton antiport (periplasm) | H+ [periplasm] + D Arabinose [cytosol] -> H+ [cytosol] + D Arabinose [periplasm] | several | - | WP_014234292.1 or WP_020334445.1 | -
D-arabinose transport via proton symport (periplasm) | H+ [periplasm] + D Arabinose [periplasm] -> H+ [cytosol] + D Arabinose [cytosol] | several | - | WP_014233055.1 | -
Formate transport via proton symport (uptake only, periplasm) | Formate [periplasm] + H+ [periplasm] -> Formate [cytosol] + H+ [cytosol] | several | - | WP_014231503.1 | -
Formate transport via diffusion (cytoplasm to periplasm) | Formate [cytosol] -> Formate [periplasm] | several | - | WP_014231503.1 | -
Oxalate:Formate antiporter (periplasm) | Formate [cytosol] + Oxalate [periplasm] <-> Oxalate [cytosol] + Formate [periplasm] | several | - | WP_014234080.1 | -
Glutathione export via ABC system (cytoplasm to periplasm) | ATP [cytosol] + Reduced glutathione [cytosol] + H2O [cytosol] -> ADP [cytosol] + H+ [cytosol] + Phosphate [cytosol] + Reduced glutathione [periplasm] | several | - | WP_020333237.1 or (WP_020333013.1 and WP_020333014.1) | -
Reduced glutathione via ABC system (periplasm) | ATP [cytosol] + H2O [cytosol] + Reduced glutathione [periplasm] -> ADP [cytosol] + Reduced glutathione [cytosol] + H+ [cytosol] + Phosphate [cytosol] | several | - | (WP_014230455.1 and WP_020336243.1) or (WP_020334792.1 and WP_020334987.1) or (WP_020334792.1 and WP_020336243.1) | -
Indole transport via proton symport, irreversible (periplasm) | H+ [cytosol] + Indole [cytosol] -> H+ [periplasm] + Indole [periplasm] | several | - | WP_014231449.1 or (WP_014230771.1 and WP_014231449.1) or (WP_014231449.1 and WP_020332918.1) or (WP_014230771.1 and WP_014231449.1 and WP_020332918.1) | -
Indole transport via proton symport, reversible (periplasm) | H+ [periplasm] + Indole [periplasm] <-> H+ [cytosol] + Indole [cytosol] | several | - | WP_020333498.1 | -
L-lysine transport via ABC system (periplasm) | ATP [cytosol] + H2O [cytosol] + L-Lysine [periplasm] -> ADP [cytosol] + H+ [cytosol] + L-Lysine [cytosol] + Phosphate [cytosol] | several | 3.6.3.21 | WP_014231302.1 or (WP_014231302.1 and WP_014231304.1) or (WP_014234126.1 and WP_024372655.1) or (WP_014231302.1 and WP_014231303.1 and WP_014231304.1 and WP_014231305.1) or (WP_014231302.1 and WP_020333773.1 and WP_020333774.1 and WP_020333775.1) or (WP_020333773.1 and WP_020333774.1 and WP_020336404.1 and WP_152490551.1) | -
L-lysine transport out via proton antiport (cytoplasm to periplasm) | L-Lysine [cytosol] + H+ [periplasm] -> H+ [cytosol] + L-Lysine [periplasm] | several | - | WP_024372923.1 or WP_024373076.1 | -
Spermidine transport via ABC system (periplasm) | ATP [cytosol] + H2O [cytosol] + Spermidine [periplasm] -> ADP [cytosol] + H+ [cytosol] + Phosphate [cytosol] + Spermidine [cytosol] | several | 3.6.3.31 | WP_020334372.1 or WP_020334419.1 or (WP_014231825.1 and WP_014231828.1 and WP_020333276.1 and WP_024372678.1) | -
Spermidine transport out via proton antiport (periplasm) | Spermidine [cytosol] + H+ [periplasm] -> H+ [cytosol] + Spermidine [periplasm] | several | - | WP_014235023.1 | -
L-threonine transport via ABC system (periplasm) | ATP [cytosol] + H2O [cytosol] + L-Threonine [periplasm] -> ADP [cytosol] + H+ [cytosol] + Phosphate [cytosol] + L-Threonine [cytosol] | several | - | WP_020334354.1 or (WP_020334353.1 and WP_020334354.1) or (WP_014233946.1 and WP_020334353.1 and WP_020335660.1) or (WP_014233946.1 and WP_020333223.1 and WP_020333761.1 and WP_020334354.1) | -
L-threonine efflux transport via proton antiport (periplasm) | L-Threonine [cytosol] + H+ [periplasm] -> H+ [cytosol] + L-Threonine [periplasm] | several | - | WP_020333390.1 | -
L-threonine  via sodium symport (periplasm) | Sodium [periplasm] + L-Threonine [periplasm] -> Sodium [cytosol] + L-Threonine [cytosol] | several | - | WP_014234994.1 | -

Subsystem: Transport, Inner Membrane